Pathway: ABC transporters - Entomomonas moraniae
KEGG pathway emo02010
Organism: Entomomonas moraniae (Prokaryotes > Bacteria > other Gammaproteobacteria > Entomomonas)
Genes are placed on KEGG's reference pathway by orthology. The organism may not use every step.
Class: Environmental Information Processing > Membrane transport

The ATP-binding cassette (ABC) transporters form one of the largest known protein families, and are widespread in bacteria, archaea, and eukaryotes. They couple ATP hydrolysis to active transport of a wide variety of substrates such as ions, sugars, lipids, sterols, peptides, proteins, and drugs. The structure of a prokaryotic ABC transporter usually consists of three components; typically two integral membrane proteins each having six transmembrane segments, two peripheral proteins that bind and hydrolyze ATP, and a periplasmic (or lipoprotein) substrate-binding protein. Many of the genes for the three components form operons as in fact observed in many bacterial and archaeal genomes. On the other hand, in a typical eukaryotic ABC transporter, the membrane spanning protein and the ATP-binding protein are fused, forming a multi-domain protein with the membrane-spanning domain (MSD) and the nucleotide-binding domain (NBD).

## Interactions and regulation (reference wiring, genes placed by orthology)
- Key: -> activation, -| inhibition, => induced expression, =| repressed expression, --- binding, -+- dissociation, ..> indirect effect, -/- lost interaction, ... state change.
- Sulfate/Thiosulfate is linked to the complex of DM558_14720 [cysA] + cysW + cysT + DM558_13175 [cysP] (relation type not given)
- Orthophosphate is linked to the complex of pstB + pstA + pstC + pstS (relation type not given)
- Alkanesulfonate is linked to the complex of DM558_12220 [ssuB] + ssuC + DM558_12230 [ssuA] (relation type not given)
- Fe3+ is linked to the complex of DM558_09890 [afuC] + DM558_09885 [afuB] + DM558_09895 [afuA] (relation type not given)
- Molybdate is linked to the complex of DM558_06690 [modC] + modB + modA (relation type not given)
- Lipoprotein is linked to the complex of lolD + DM558_05175 [lolC_E_F]/DM558_05185 [lolC_E_F] (relation type not given)
- Putrescine is linked to the complex of DM558_00955 [potI] + potA + DM558_00970 [potF] + DM558_00960 [potH] (relation type not given)
- Lipopolysaccharide is linked to the complex of lptB + lptG + lptF (relation type not given)
- Betaine/Choline/L-Proline is linked to the complex of DM558_08615 [proV] + DM558_08620 [proW] + choX (relation type not given)
- D-Methionine is linked to the complex of DM558_12580 [metN] + DM558_12575 [metI] + DM558_12570 [metQ] (relation type not given)
- Nickel(2+) is linked to the complex of DM558_02765 [nikE] + DM558_02770 [nikD] + DM558_02775 [nikC] + DM558_02780 [nikB] + nikA (relation type not given)
- Phospholipid is linked to the complex of DM558_01780 [mlaF] + mlaE + DM558_01795 [mlaC] + mlaD + DM558_01800 [mlaB] (relation type not given)
- Vitamin B12 is linked to DM558_13205 [btuF] (relation type not given)
- Zinc cation is linked to the complex of znuC + znuB + DM558_10850 [znuA] (relation type not given)
- Cobalt ion is linked to the complex of cbiQ + DM558_06525 [cbiM] + DM558_06510 [cbiO] + DM558_06520 [cbiN] (relation type not given)
- Nickel is linked to the complex of cbiQ + DM558_06525 [cbiM] + DM558_06510 [cbiO] (relation type not given)
- sn-Glycerol 3-phosphate is linked to the complex of DM558_10005 [ugpC] + DM558_09995 [ugpE] + DM558_09990 [ugpA] + DM558_10010 [ugpB] (relation type not given)

## Genes
- DM558_13175: sulfate ABC transporter substrate-binding protein [K02048]
- DM558_14705: sulfate ABC transporter substrate-binding protein [K23163]
- cysT (DM558_14710): sulfate ABC transporter permease subunit CysT [K02046]
- cysW (DM558_14715): sulfate ABC transporter permease subunit CysW [K02047]
- DM558_14720: sulfate ABC transporter ATP-binding protein [K02045; EC 7.3.2.3]
- DM558_12230: sulfonate ABC transporter substrate-binding protein [K15553]
- ssuC (DM558_12225): aliphatic sulfonate ABC transporter permease SsuC [K15554]
- DM558_12220: aliphatic sulfonates ABC transporter ATP-binding protein [K15555; EC 7.6.2.14]
- modA (DM558_06680): molybdate ABC transporter substrate-binding protein [K02020]
- modB (DM558_06685): molybdate ABC transporter permease subunit [K02018]
- DM558_06690: ATP-binding cassette domain-containing protein [K02017; EC 7.3.2.5]
- DM558_09895: putative 2-aminoethylphosphonate ABC transporter substrate-binding protein [K02012]
- DM558_09885: putative 2-aminoethylphosphonate ABC transporter permease subunit [K02011]
- DM558_09890: putative 2-aminoethylphosphonate ABC transporter ATP-binding protein [K02010; EC 7.2.2.7]
- DM558_00970: polyamine ABC transporter substrate-binding protein [K11073]
- DM558_00955: ABC transporter permease subunit [K11074]
- DM558_00960: ABC transporter permease subunit [K11075]
- potA (DM558_00965): polyamine ABC transporter ATP-binding protein [K11076; EC 7.6.2.16]
- choX (DM558_12160): choline ABC transporter substrate-binding protein [K02002]
- DM558_08620: ABC transporter permease subunit [K02001]
- DM558_08615: glycine betaine/L-proline ABC transporter ATP-binding protein [K02000; EC 7.6.2.9]
- DM558_01795: toluene tolerance protein [K07323]
- mlaD (DM558_01790): outer membrane lipid asymmetry maintenance protein MlaD [K02067]
- mlaE (DM558_01785): lipid asymmetry maintenance ABC transporter permease subunit MlaE [K02066]
- DM558_01800: STAS domain-containing protein [K07122]
- DM558_01780: ATP-binding cassette domain-containing protein [K02065]
- DM558_10010: ABC transporter substrate-binding protein [K05813]
- DM558_09990: sugar ABC transporter permease [K05814]
- DM558_09995: carbohydrate ABC transporter permease [K05815]
- DM558_10005: ABC transporter ATP-binding protein [K05816; EC 7.6.2.10]
- pstS (DM558_05540): phosphate ABC transporter substrate-binding protein PstS [K02040]
- pstC (DM558_05535): phosphate ABC transporter permease PstC [K02037]
- pstA (DM558_05530): phosphate ABC transporter permease PstA [K02038]
- pstB (DM558_05525): phosphate ABC transporter ATP-binding protein PstB [K02036; EC 7.3.2.1]
- DM558_12570: hypothetical protein [K02073]
- DM558_12575: ABC transporter permease [K02072]
- DM558_12580: ATP-binding cassette domain-containing protein [K02071]
- nikA (DM558_02785): nickel ABC transporter, nickel/metallophore periplasmic binding protein [K15584]
- DM558_02780: ABC transporter permease subunit [K15585]
- DM558_02775: ABC transporter permease subunit [K15586]
- DM558_02770: ABC transporter ATP-binding protein [K15587; EC 7.2.2.11]
- DM558_02765: ABC transporter ATP-binding protein [K10824; EC 7.2.2.11]
- DM558_13475: ABC transporter substrate-binding protein [K13893]
- yejB (DM558_13470): microcin C ABC transporter permease YejB [K13894]
- DM558_13465: ABC transporter permease [K13895]
- DM558_13460: ABC transporter ATP-binding protein [K13896]
- DM558_13205: cobalamin-binding protein [K06858]
- DM558_10850: zinc ABC transporter substrate-binding protein [K09815]
- znuB (DM558_10835): zinc ABC transporter permease subunit ZnuB [K09816]
- znuC (DM558_10840): zinc ABC transporter ATP-binding protein ZnuC [K09817; EC 7.2.2.20]
- DM558_06520: energy-coupling factor ABC transporter substrate-binding protein [K02009]
- DM558_06525: energy-coupling factor ABC transporter permease [K02007]
- cbiQ (DM558_06515): cobalt ECF transporter T component CbiQ [K02008]
- DM558_06510: ATP-binding cassette domain-containing protein [K02006]
- DM558_05175: lipoprotein-releasing ABC transporter permease subunit [K09808]
- DM558_05185: lipoprotein-releasing ABC transporter permease subunit [K09808]
- lolD (DM558_05180): lipoprotein-releasing ABC transporter ATP-binding protein LolD [K09810; EC 7.6.2.-]
- lptF (DM558_07190): LPS export ABC transporter permease LptF [K07091]
- lptG (DM558_07195): LPS export ABC transporter permease LptG [K11720]
- lptB (DM558_01755): LPS export ABC transporter ATP-binding protein [K06861; EC 7.5.2.5]
- ftsX (DM558_13795): cell division protein FtsX [K09811]
- ftsE (DM558_13800): cell division ATP-binding protein FtsE [K09812]
- DM558_05645: ABC transporter ATP-binding protein [K14698; EC 7.-.-.-]
- DM558_05640: ABC transporter ATP-binding protein [K14699; EC 7.-.-.-]
- msbA (DM558_14025): lipid A export permease/ATP-binding protein MsbA [K11085; EC 7.5.2.6]
- DM558_07995: ABC transporter ATP-binding protein [K18893]
- macB (DM558_02480): MacB family efflux pump subunit [K05685; EC 7.6.2.-]
- macB (DM558_11025): MacB family efflux pump subunit [K05685; EC 7.6.2.-]
